Lysine biosynthesis in Sneathia vaginalis SN35

Genome GCF_000973085.1 (Fusobacteriota); 7 of 12 orthologous groups present.

- MetL1, Aspartate kinase (COG0527; EC 2.7.2.4): VC03_RS01440 (WP_046328343.1, 398 aa)
- Asd, Aspartate-semialdehyde dehydrogenase (COG0136; EC 1.2.1.11): VC03_RS01455 (WP_046328346.1, 326 aa)
- DapA, 4-hydroxy-tetrahydrodipicolinate synthase (COG0329; EC 4.3.3.7): VC03_RS01445 (WP_046328344.1, 287 aa)
- DapB, 4-hydroxy-tetrahydrodipicolinate reductase (COG0289; EC 1.17.1.8): VC03_RS04420 (WP_046328843.1, 226 aa)
- DapD, Tetrahydrodipicolinate N-succinyltransferase (COG2171; EC 2.3.1.117): VC03_RS01255 (WP_046328310.1, 229 aa)
- AbgB, N-acetyldiaminopimelate deacetylase (COG1473; EC 3.5.1.47): VC03_RS00420 (WP_046328164.1, 388 aa), VC03_RS02530 (WP_052727661.1, 386 aa), VC03_RS02690 (WP_046328553.1, 362 aa)
- DapF, Diaminopimelate epimerase (COG0253; EC 5.1.1.7): VC03_RS01450 (WP_046328345.1, 234 aa)
Not found in this genome: LysA (COG0019), ARO8 (COG1167), LysX (COG0189), Lys2b (COG3320), Saccharopine reductase (COG1748)
